FMN biosynthesis in Saccharomonospora amisosensis

Class: Cofactor biosynthesis. Proteins placed by automatic annotation (unreviewed entries).

Sub-pathway: FMN from riboflavin (ATP route)
Step 1 of 1: riboflavin kinase (EC 2.7.1.26); FAD synthase (EC 2.7.7.2). Genes: FHU38_003188 (A0A7X5URF5)
  riboflavin + ATP = FMN + ADP + H(+) [RHEA:14357]
  FMN + ATP + H(+) = FAD + diphosphate [RHEA:17237]
